Oxidoreductases: acting on superoxide as acceptor (EC 1.15) in the metabolic network seed_Seed93061_3 of Staphylococcus aureus (strain NCTC 8325 / PS 47)

- superoxide:superoxide oxidoreductase (rxn00206): 2 superoxide + 2 H(+) => H2O2 + O2 [cytoplasm]. Genes: peg.1601 or peg.108. EC 1.15.1.1
